Organism: Urechidicola croceus LPB0138, genome GCF_001761325.1 (Bacteroidota); 21 of 21 orthologous groups of one pathway present.

- RpsA, Ribosomal protein S1 (COG0539): LPB138_RS03990 (WP_231961702.1, 618 aa)
- RpsB, Ribosomal protein S2 (COG0052): LPB138_RS12605 (WP_070237628.1, 245 aa)
- RpsC, Ribosomal protein S3 (COG0092): LPB138_RS14430 (WP_070237963.1, 237 aa)
- RpsD, Ribosomal protein S4 or related protein (COG0522): LPB138_RS14520 (WP_070237981.1, 201 aa)
- RpsE, Ribosomal protein S5 (COG0098): LPB138_RS14485 (WP_070237974.1, 174 aa)
- RpsF, Ribosomal protein S6 (COG0360): LPB138_RS02575 (WP_070235747.1, 113 aa)
- RpsG, Ribosomal protein S7 (COG0049): LPB138_RS14385 (WP_070237954.1, 158 aa)
- RpsH, Ribosomal protein S8 (COG0096): LPB138_RS14470 (WP_070237971.1, 132 aa)
- RpsI, Ribosomal protein S9 (COG0103): LPB138_RS12610 (WP_070237629.1, 128 aa)
- RpsJ, Ribosomal protein S10 (COG0051): LPB138_RS14395 (WP_070237956.1, 101 aa)
- RpsK, Ribosomal protein S11 (COG0100): LPB138_RS14515 (WP_070237980.1, 127 aa)
- RpsL, Ribosomal protein S12 (COG0048): LPB138_RS14380 (WP_070237953.1, 124 aa)
- RpsM, Ribosomal protein S13 (COG0099): LPB138_RS14510 (WP_070237979.1, 124 aa)
- RpsN, Ribosomal protein S14 (COG0199): LPB138_RS14465 (WP_070237970.1, 89 aa)
- RpsO, Ribosomal protein S15P/S13E (COG0184): LPB138_RS13540 (WP_070237800.1, 89 aa)
- RpsP, Ribosomal protein S16 (COG0228): LPB138_RS07490 (WP_070236671.1, 186 aa)
- RpsQ, Ribosomal protein S17 (COG0186): LPB138_RS14445 (WP_070237966.1, 85 aa)
- RpsR, Ribosomal protein S18 (COG0238): LPB138_RS02580 (WP_070235748.1, 98 aa)
- RpsS, Ribosomal protein S19 (COG0185): LPB138_RS14420 (WP_070237961.1, 93 aa)
- RpsT, Ribosomal protein S20 (COG0268): LPB138_RS13615 (WP_070237813.1, 83 aa)
- RpsU, Ribosomal protein S21 (COG0828): LPB138_RS05700 (WP_070236338.1, 65 aa)

Pathway or system: Ribosome 30S subunit.
